# Photosynthesis > photophosphorylation > photosystem II > assembly > LHCII-stabilizing factor  (SEP3)

Organism: Ceratophyllum demersum
Source: MapMan bin assignment (PLAZA 5.0)

Genes assigned to this bin (4):
- CDE02G1116
- CDE11G0936
- CDE04G2971
- CDE11G0044

Identifier: 1.1.1.3.23
Parent bin: Photosynthesis > photophosphorylation > photosystem II > assembly
